A KEGG organism pathway
Organism: Terrirhizobium terrae (Prokaryotes > Bacteria > Alphaproteobacteria > Terrirhizobium)
Derived from the reference map by orthology, which does not show that the pathway is active here.

Genes
  N7E02_18130: long-chain-fatty-acid--CoA ligase [K01897; EC 6.2.1.3]
  nudC (N7E02_16210): (GenBank) NAD(+) diphosphatase [K03426; EC 3.6.1.22]
  N7E02_24650: NADP-dependent isocitrate dehydrogenase [K00031; EC 1.1.1.42]
  catE (N7E02_07555): (GenBank) catalase C [K03781; EC 1.11.1.6]
  N7E02_20990: superoxide dismutase [K04564; EC 1.15.1.1]

This pathway is Peroxisome - Terrirhizobium terrae.
KEGG pathway asit04146
Class: Cellular Processes > Transport and catabolism
